Mitochondrial fatty acid beta-oxidation in Spermophilus dauricus

Class: Lipid metabolism. Proteins placed by automatic annotation (unreviewed entries).

Member: long-chain-acyl-CoA dehydrogenase (EC 1.3.8.8). Genes: ENSSDAG00000006098.1 (A0A8C9P7G6)
  hexanoyl-CoA + oxidized [electron-transfer flavoprotein] + H(+) = (2E)-hexenoyl-CoA + reduced [electron-transfer flavoprotein] [RHEA:43464]
  oxidized [electron-transfer flavoprotein] + hexadecanoyl-CoA + H(+) = (2E)-hexadecenoyl-CoA + reduced [electron-transfer flavoprotein] [RHEA:43448]
  tetradecanoyl-CoA + oxidized [electron-transfer flavoprotein] + H(+) = (2E)-tetradecenoyl-CoA + reduced [electron-transfer flavoprotein] [RHEA:47316]
  dodecanoyl-CoA + oxidized [electron-transfer flavoprotein] + H(+) = (2E)-dodecenoyl-CoA + reduced [electron-transfer flavoprotein] [RHEA:47296]
  decanoyl-CoA + oxidized [electron-transfer flavoprotein] + H(+) = (2E)-decenoyl-CoA + reduced [electron-transfer flavoprotein] [RHEA:48176]
  octanoyl-CoA + oxidized [electron-transfer flavoprotein] + H(+) = (2E)-octenoyl-CoA + reduced [electron-transfer flavoprotein] [RHEA:48180]
  oxidized [electron-transfer flavoprotein] + (9Z)-octadecenoyl-CoA + H(+) = (2E,9Z)-octadecadienoyl-CoA + reduced [electron-transfer flavoprotein] [RHEA:47300]
  octadecanoyl-CoA + oxidized [electron-transfer flavoprotein] + H(+) = (2E)-octadecenoyl-CoA + reduced [electron-transfer flavoprotein] [RHEA:47240]
  eicosanoyl-CoA + oxidized [electron-transfer flavoprotein] + H(+) = (2E)-eicosenoyl-CoA + reduced [electron-transfer flavoprotein] [RHEA:47236]
  a long-chain 2,3-saturated fatty acyl-CoA + oxidized [electron-transfer flavoprotein] + H(+) = a long-chain (2E)-enoyl-CoA + reduced [electron-transfer flavoprotein] [RHEA:17721]
  (5Z)-tetradecenoyl-CoA + oxidized [electron-transfer flavoprotein] + H(+) = (2E,5Z)-tetradecadienoyl-CoA + reduced [electron-transfer flavoprotein] [RHEA:47448]
  docosanoyl-CoA + oxidized [electron-transfer flavoprotein] + H(+) = (2E)-docosenoyl-CoA + reduced [electron-transfer flavoprotein] [RHEA:47228]
  (5E)-tetradecenoyl-CoA + oxidized [electron-transfer flavoprotein] + H(+) = (2E,5E)-tetradecadienoyl-CoA + reduced [electron-transfer flavoprotein] [RHEA:49828]
  tetracosanoyl-CoA + oxidized [electron-transfer flavoprotein] + H(+) = (2E)-tetracosenoyl-CoA + reduced [electron-transfer flavoprotein] [RHEA:47232]
Member: medium-chain acyl-CoA dehydrogenase (EC 1.3.8.7). Genes: ENSSDAG00000004740.1 (A0A8C9PBG3)
  hexanoyl-CoA + oxidized [electron-transfer flavoprotein] + H(+) = (2E)-hexenoyl-CoA + reduced [electron-transfer flavoprotein] [RHEA:43464]
  tetradecanoyl-CoA + oxidized [electron-transfer flavoprotein] + H(+) = (2E)-tetradecenoyl-CoA + reduced [electron-transfer flavoprotein] [RHEA:47316]
  oxidized [electron-transfer flavoprotein] + hexadecanoyl-CoA + H(+) = (2E)-hexadecenoyl-CoA + reduced [electron-transfer flavoprotein] [RHEA:43448]
  dodecanoyl-CoA + oxidized [electron-transfer flavoprotein] + H(+) = (2E)-dodecenoyl-CoA + reduced [electron-transfer flavoprotein] [RHEA:47296]
  a medium-chain 2,3-saturated fatty acyl-CoA + oxidized [electron-transfer flavoprotein] + H(+) = a medium-chain (2E)-enoyl-CoA + reduced [electron-transfer flavoprotein] [RHEA:14477]
  pentanoyl-CoA + oxidized [electron-transfer flavoprotein] + H(+) = (2E)-pentenoyl-CoA + reduced [electron-transfer flavoprotein] [RHEA:43456]
  decanoyl-CoA + oxidized [electron-transfer flavoprotein] + H(+) = (2E)-decenoyl-CoA + reduced [electron-transfer flavoprotein] [RHEA:48176]
  octanoyl-CoA + oxidized [electron-transfer flavoprotein] + H(+) = (2E)-octenoyl-CoA + reduced [electron-transfer flavoprotein] [RHEA:48180]
